Organism: Rattus norvegicus (translated from human by orthology)
Evidence: text mining, prediction, high-throughput screens or automatic expansion of pathway diagrams; not curated as such by hand

Text-mined or predicted regulation:
E2f4 regulates transcription of [this gene product] [HTRIdb, PAZAR, DoRothEA confidence D; PMID 17531812]
Transcription factors without a cited paper, each regulates transcription of [this gene product]: A0A8I5ZMQ8, Ets1, Foxa1, Gata3, Spi1, Tfap2c [PAZAR, DoRothEA confidence D]; A0A8I5ZY95, Myc [RegNetwork, TRED, DoRothEA confidence D]; Setdb1 [ENCODE-proximal]

Target: Dap3
Identifier: A0A0G2K264